# Map7
Organism: Mus musculus (translated from human by orthology)
Identifier: O88735
Protein name: Ensconsin

Regulation collected from pathway and interaction resources:
- Phosphorylation at Ser209 by Cdk1 [PhosphoSite]